Organism: Schrenkiella parvula
Source: MapMan bin assignment (PLAZA 5.0)

Genes assigned to this bin (2):
- Sp6g00620
- Sp7g35520

MapMan bin: Cellular respiration > oxidative phosphorylation > NADH dehydrogenase complex > non-core modules > component NDUFC1
Identifier: 2.4.1.4.6
Parent bin: Cellular respiration > oxidative phosphorylation > NADH dehydrogenase complex > non-core modules
